Organism: Eucalyptus grandis
Source: MapMan bin assignment (MapMan 3, Phytozome 201)

Genes assigned to this bin (42):
- EUGRSUZ_A00264
- EUGRSUZ_B01572
- EUGRSUZ_B02132
- EUGRSUZ_F01309
- EUGRSUZ_F03245
- EUGRSUZ_G02234
- EUGRSUZ_G02841
- EUGRSUZ_H01947
- EUGRSUZ_K02067
- EUGRSUZ_K03081
- EUGRSUZ_K03086
- EUGRSUZ_K03092
- EUGRSUZ_K03094
- EUGRSUZ_L02492
- EUGRSUZ_L02948
- EUGRSUZ_L03253
- LOC104414135 (thylakoid lumenal 19 kDa protein, chloroplastic)
- LOC104416005 (psbP domain-containing protein 2, chloroplastic)
- LOC104418635 (oxygen-evolving enhancer protein 1, chloroplastic)
- LOC104420288 (psbQ-like protein 3, chloroplastic)
- LOC104424876 (photosystem II repair protein PSB27-H1, chloroplastic)
- LOC104426439 (uncharacterized LOC104426439)
- LOC104426441 (light-harvesting complex-like protein OHP1, chloroplastic)
- LOC104427457 (photosystem II reaction center W protein, chloroplastic)
- LOC104429368 (photosystem II D1 precursor processing protein PSB27-H2, chloroplastic)
- LOC104431277 (photosynthetic NDH subunit of lumenal location 2, chloroplastic)
- LOC104433464 (photosystem II core complex proteins psbY, chloroplastic)
- LOC104437481 (psbQ-like protein 3, chloroplastic)
- LOC104437528 (psbQ-like protein 3, chloroplastic)
- LOC104442364 (oxygen-evolving enhancer protein 2, chloroplastic)
- LOC104448352 (photosynthetic NDH subunit of lumenal location 3, chloroplastic)
- LOC104448660 (photosystem II 10 kDa polypeptide, chloroplastic)
- LOC104448965 (psbP domain-containing protein 3, chloroplastic)
- LOC104449539 (protein LOW PSII ACCUMULATION 2, chloroplastic)
- LOC104449639 (psbP domain-containing protein 4, chloroplastic)
- LOC104450023 (photosystem II 10 kDa polypeptide, chloroplastic)
- LOC104452190 (photosystem II 22 kDa protein, chloroplastic)
- LOC104452536 (light-harvesting complex-like protein OHP1, chloroplastic)
- LOC104454267 (psbP-like protein 1, chloroplastic)
- LOC104454269 (photosynthetic NDH subunit of lumenal location 1, chloroplastic)
- LOC104454667 (thylakoid lumenal 19 kDa protein, chloroplastic)
- LOC104456878 (psbP domain-containing protein 1, chloroplastic)

MapMan bin: PS > lightreaction > photosystem II > PSII polypeptide subunits
Identifier: 1.1.1.2
Parent bin: PS > lightreaction > photosystem II
